dTDP-L-rhamnose biosynthesis I

Organism: Bacillus subtilis 168
Source: BsubCyc 2.6
This pathway was predicted computationally in this organism.

Identifier: DTDPRHAMSYN-PWY
Pathway class: O-Antigen Biosynthesis; dTDP-sugar Biosynthesis
Evidence: computational

Reactions in order:
1. H+ + α-D-glucose 1-phosphate + dTTP => dTDP-α-D-glucose + diphosphate (EC 2.7.7.24; DTDPGLUCOSEPP-RXN)
   enzyme: dTDP-glucose pyrophosphorylase, encoded by spsI (BSU37840); evidence: experimental, PMID 22960854
2. dTDP-α-D-glucose => H2O + dTDP-4-dehydro-6-deoxy-α-D-glucopyranose (EC 4.2.1.46; DTDPGLUCDEHYDRAT-RXN)
   enzyme: dTDP-glucose 4,6-dehydratase, encoded by spsJ (BSU37830); evidence: experimental, PMID 22960854
3. dTDP-4-dehydro-6-deoxy-α-D-glucopyranose => dTDP-4-dehydro-β-L-rhamnose (EC 5.1.3.13; DTDPDEHYDRHAMEPIM-RXN)
   enzyme: putative dTDP-4-dehydrorhamnose 3,5-epimerase, encoded by spsL (BSU37810)
4. H+ + NADPH + dTDP-4-dehydro-β-L-rhamnose => NADP+ + dTDP-β-L-rhamnose (EC 1.1.1.133; DTDPDEHYRHAMREDUCT-RXN)
   enzyme: putative dTDP-4-dehydrorhamnose reductase, encoded by spsK (BSU37820)

Genes (4): spsI, spsJ, spsL, spsK
